EMBL GEMs Paraburkholderia phymatum STM815: Other Amino Acid Metabolism
Organism: Paraburkholderia phymatum STM815
3 reactions and 6 genes.
The model file names no subsystems; reactions are grouped by the subsystem or pathway that their identifiers have in BiGG, VMH, KEGG or MetaCyc, so a group may be only a fragment of its pathway.

1. Choline dehydrogenase (CHOLD), EC 1.1.1.1
   Choline + Nicotinamide adenine dinucleotide => Betaine aldehyde + H+ + Nicotinamide adenine dinucleotide - reduced  (cytosol)
   Genes: WP_012401001.1 or WP_012402639.1 or WP_012404141.1 or WP_012405422.1

2. D amino acid oxidase (DALAOX), EC 1.4.3.3
   D-Alanine + H2O + O2 => Hydrogen peroxide + Ammonium + Pyruvate  (cytosol)
   Genes: WP_012405812.1

3. G glutamyltransferase (GTMLT), EC 2.3.2.2
   L-Alanine + Reduced glutathione => Cys-Gly + 5 L Glutamyl L alanine  (cytosol)
   Genes: WP_041764401.1

Genes: WP_012401001.1, WP_012402639.1, WP_012404141.1, WP_012405422.1, WP_012405812.1, WP_041764401.1